Organism: Hordeum vulgare
Source: MapMan bin assignment (PLAZA 5.0)

Genes assigned to this bin (1):
- Horvu_MOREX_2H01G495900

MapMan bin: Cell cycle organisation > DNA replication > maturation > ribonuclease H2 complex > subunit B
Identifier: 13.2.4.1.2
Parent bin: Cell cycle organisation > DNA replication > maturation > ribonuclease H2 complex
